Organism: Aneurinibacillus soli. Proteins placed by automatic annotation (unreviewed entries).

Sub-pathway: XMP from xanthine
Step 1 of 1: xanthine phosphoribosyltransferase (EC 2.4.2.22). Genes: xpt (CB4_01063, A0A0U5BFF9)
  XMP + diphosphate = xanthine + 5-phospho-alpha-D-ribose 1-diphosphate [RHEA:10800]

Pathway: XMP biosynthesis via salvage pathway (purine metabolism) in Aneurinibacillus soli.
